Selenocompound metabolism in Vibrio cidicii
Subsystem of 414765.3 (emmamglass/ProbioticsAndWomensHealth), a genome-scale metabolic model of Vibrio cidicii. It holds 8 reactions and 28 genes.
The model file names no subsystems; reactions are grouped by the subsystem or pathway that their identifiers have in BiGG, VMH, KEGG or MetaCyc, so a group may be only a fragment of its pathway.
Gene identifiers with a prefix, such as rpe:RPE_1761, appear to be sequence matches in KEGG and can belong to other species.

- Selenate + ATP ⇌ PPi + Adenylylselenate in the cytosol. ATP:selenate adenylyltransferase (EC 2.7.7.4), encoded by rpe:RPE_1761 or dfe:Dfer_2617 or lug:FPZ22_04235 or slac:SKTS_36270 or taz:TREAZ_1731 or vvm:VVMO6_02719 or vow:A9237_06750 or anc:GBB76_10480 or pmob:HG718_01310 or gbm:Gbem_1629 or dvn:HQ394_03370.
- Selenite + 3 NADPH + 4 H+ ⇌ Selenide + 3 H2O + 3 NADP in the cytosol. Hydrogen selenide:NADP+ oxidoreductase (EC 1.8.1.-, 1.8.1.9), encoded by pto:PTO0734 or msa:Mycsm_02893 or hlr:HALLA_16110 or gtn:GTNG_2170 or vna:PN96_07325 or ipo:Ilyop_2474 or chy:CHY_0560.
- H2O + ATP + Selenide ⇌ Selenophosphate + Phosphate + AMP + H+ in the cytosol. Selenide,Water Dikinase (EC 2.7.9.3), encoded by nii:Nit79A3_0514 or mlq:ASQ50_01170.
- Methylselenic acid + 2 NADPH + 3 H+ ⇌ Methaneselenol + 2 H2O + 2 NADP in the cytosol. methaneselenol:NADP+ oxidoreductase (EC 1.8.1.9), encoded by pto:PTO0734 or msa:Mycsm_02893 or hlr:HALLA_16110 or gtn:GTNG_2170 or vna:PN96_07325 or ipo:Ilyop_2474 or chy:CHY_0560.
- Selenomethionine + H2O ⇌ Methaneselenol + NH3 + 2-Oxobutyrate in the cytosol. Selenomethionine methanethiol-lyase (deaminating) (EC 4.4.1.1, 4.4.1.11), encoded by cbi:CLJ_B0032.
- O-Phosphorylhomoserine + Selenocysteine ⇌ Phosphate + Selenocystathionine in the cytosol. O-phosphorylhomoserine phosphate-lyase (adding selenocysteine) (EC 2.5.1.48), encoded by vvm:VVMO6_00305.
- Selenocystathionine + H2O ⇌ NH3 + Pyruvate + Selenohomocysteine in the cytosol. Selenocystathionine L-homocysteine-lyase (deaminating) (EC 4.4.1.8), encoded by vfl:AL536_12375.
- 5-Methyltetrahydropteroyltri-L-glutamate + Selenohomocysteine ⇌ Tetrahydropteroyltri-L-glutamate + Selenomethionine in the cytosol. 5-methyltetrahydropteroyltri-L-glutamate:L-selenohomocysteine Se-methyltransferase (EC 2.1.1.13, 2.1.1.14), encoded by vvm:VVMO6_00353 or vvu:VV1_2219 or vtu:IX91_21465 or gry:D7I44_01340 or daa:AKL17_2636.